Organism: Kineosphaera limosa NBRC 100340. Proteins placed by automatic annotation (unreviewed entries).

Member. Genes: KILIM_011_00680 (K6W6K1)
  1,2-di-(9Z-octadecenoyl)-sn-glycero-3-cytidine-5'-diphosphate + 1D-myo-inositol 3-phosphate = 1,2-di-(9Z-octadecenoyl)-sn-glycero-3-phospho-(1D-myo-inositol-3-phosphate) + CMP + H(+) [RHEA:61216]
  a CDP-1,2-diacyl-sn-glycerol + 1D-myo-inositol 3-phosphate = a 1,2-diacyl-sn-glycero-3-phospho-(1D-myo-inositol-3-phosphate) + CMP + H(+) [RHEA:60504]

Pathway: phosphatidylinositol phosphate biosynthesis (phospholipid metabolism) in Kineosphaera limosa NBRC 100340.
